CTP biosynthesis via de novo pathway in Psychroflexus torquis ATCC 700755

Class: Pyrimidine metabolism. Proteins placed by automatic annotation (unreviewed entries).

Sub-pathway: UDP from UMP (UMPK route)
Step 1 of 1: UMP kinase (EC 2.7.4.22). Genes: pyrH (P700755_002315, K4IFD2)
  UMP + ATP = UDP + ADP [RHEA:24400]

Sub-pathway: CTP from UDP
Step 2 of 2: CTP synthase (glutamine hydrolyzing) (EC 6.3.4.2). Genes: pyrG (P700755_003099, K4IHD2)
  UTP + L-glutamine + ATP + H2O = CTP + L-glutamate + ADP + phosphate + 2 H(+) [RHEA:26426]
  UTP + NH4(+) + ATP = CTP + ADP + phosphate + 2 H(+) [RHEA:16597]
  L-glutamine + H2O = L-glutamate + NH4(+) [RHEA:15889]
